Pathway: Citrate cycle (TCA cycle) - Caldimonas aquatica
KEGG pathway saqa00020
Organism: Caldimonas aquatica (Prokaryotes > Bacteria > Betaproteobacteria > Caldimonas)
Genes are placed on KEGG's reference pathway by orthology. The organism may not use every step.
Class: Metabolism > Carbohydrate metabolism

[Citrate cycle (TCA cycle, Krebs cycle) (module M00009, complete in this genome)]
(1) Acetyl-CoA + Oxaloacetate <=> Citrate. Citrate + CoA <=> Acetyl-CoA + H2O + Oxaloacetate (R00351, EC 2.3.3.1). Catalysed by citrate synthase: OMP39_05470.
(2) Citrate <=> Isocitrate. Citrate <=> cis-Aconitate + H2O (R01325, EC 4.2.1.3). Catalysed by aconitate hydratase: acnA (OMP39_05395); aconitate hydratase 2 / 2-methylisocitrate dehydratase: acnB (OMP39_05400). Then: Isocitrate <=> cis-Aconitate + H2O (R01900, EC 4.2.1.3). Catalysed by aconitate hydratase: acnA; aconitate hydratase 2 / 2-methylisocitrate dehydratase: acnB. Alternatively: Citrate <=> Isocitrate (R01324, EC 4.2.1.3). Catalysed by aconitate hydratase: acnA; aconitate hydratase 2 / 2-methylisocitrate dehydratase: acnB.
(3) Isocitrate => 2-Oxoglutarate. Isocitrate + NADP+ <=> Oxalosuccinate + NADPH + H+ (R01899, EC 1.1.1.42). Catalysed by isocitrate dehydrogenase: icd (OMP39_09150). Then: Oxalosuccinate <=> 2-Oxoglutarate + CO2 (R00268, EC 1.1.1.42). Catalysed by isocitrate dehydrogenase: icd. Alternatively: Isocitrate + NADP+ <=> 2-Oxoglutarate + CO2 + NADPH + H+ (R00267, EC 1.1.1.42). Catalysed by isocitrate dehydrogenase: icd.
(4) 2-Oxoglutarate + Enzyme N6-(lipoyl)lysine => [Dihydrolipoyllysine-residue succinyltransferase] S-succinyldihydrolipoyllysine. 2-Oxoglutarate + Thiamin diphosphate <=> 3-Carboxy-1-hydroxypropyl-ThPP + CO2 (R00621, EC 1.2.4.2). Catalysed by 2-oxoglutarate dehydrogenase E1 component: OMP39_08755. Then: 3-Carboxy-1-hydroxypropyl-ThPP + Enzyme N6-(lipoyl)lysine <=> [Dihydrolipoyllysine-residue succinyltransferase] S-succinyldihydrolipoyllysine + Thiamin diphosphate (R03316, EC 1.2.4.2). Catalysed by 2-oxoglutarate dehydrogenase E1 component: OMP39_08755. Alternatively: 2-Oxoglutarate + Enzyme N6-(lipoyl)lysine <=> [Dihydrolipoyllysine-residue succinyltransferase] S-succinyldihydrolipoyllysine + CO2 (R01700, EC 1.2.4.2). Catalysed by 2-oxoglutarate dehydrogenase E1 component: OMP39_08755.
(5) [Dihydrolipoyllysine-residue succinyltransferase] S-succinyldihydrolipoyllysine <=> Succinyl-CoA + Enzyme N6-(dihydrolipoyl)lysine. Succinyl-CoA + Enzyme N6-(dihydrolipoyl)lysine <=> CoA + [Dihydrolipoyllysine-residue succinyltransferase] S-succinyldihydrolipoyllysine (R02570, EC 2.3.1.61). Catalysed by 2-oxoglutarate dehydrogenase E2 component (dihydrolipoamide succinyltransferase): odhB (OMP39_08750).
(6) Enzyme N6-(dihydrolipoyl)lysine <=> Enzyme N6-(lipoyl)lysine. Enzyme N6-(dihydrolipoyl)lysine + NAD+ <=> Enzyme N6-(lipoyl)lysine + NADH + H+ (R07618, EC 1.8.1.4). Catalysed by dihydrolipoyl dehydrogenase: lpdA (OMP39_06495), lpdA (OMP39_08745).
(7) Succinyl-CoA <=> Succinate. ATP + Succinate + CoA <=> ADP + Orthophosphate + Succinyl-CoA (R00405, EC 6.2.1.5). Catalysed by succinyl-CoA synthetase alpha subunit: sucD (OMP39_00520); succinyl-CoA synthetase beta subunit: sucC (OMP39_00525).
(8) Succinate <=> Fumarate. Quinone + Succinate <=> Hydroquinone + Fumarate (R02164, EC 1.3.5.1). Catalysed by succinate dehydrogenase flavoprotein subunit: sdhA (OMP39_05455); succinate dehydrogenase iron-sulfur subunit: OMP39_05460; succinate dehydrogenase cytochrome b subunit: sdhC (OMP39_05445); succinate dehydrogenase membrane anchor subunit: sdhD (OMP39_05450).
(9) Fumarate <=> (S)-Malate. (S)-Malate <=> Fumarate + H2O (R01082, EC 4.2.1.2). Catalysed by fumarate hydratase, class I: OMP39_09970; fumarate hydratase, class II: fumC (OMP39_15280).
(10) (S)-Malate <=> Oxaloacetate. (S)-Malate + NAD+ <=> Oxaloacetate + NADH + H+ (R00342, EC 1.1.1.37). Catalysed by malate dehydrogenase: OMP39_05435.

[Pyruvate oxidation, pyruvate => acetyl-CoA (module M00307, complete in this genome)]
(1) Pyruvate + Thiamin diphosphate => 2-(alpha-Hydroxyethyl)thiamine diphosphate. Pyruvate + Thiamin diphosphate <=> 2-(alpha-Hydroxyethyl)thiamine diphosphate + CO2 (R00014, EC 1.2.4.1). Catalysed by pyruvate dehydrogenase E1 component subunit alpha: OMP39_04250; pyruvate dehydrogenase E1 component: aceE (OMP39_06485).
(2) 2-(alpha-Hydroxyethyl)thiamine diphosphate + Enzyme N6-(lipoyl)lysine <=> [Dihydrolipoyllysine-residue acetyltransferase] S-acetyldihydrolipoyllysine + Thiamin diphosphate (R03270, EC 1.2.4.1). Catalysed by pyruvate dehydrogenase E1 component subunit alpha: OMP39_04250; pyruvate dehydrogenase E1 component: aceE.
(3) [Dihydrolipoyllysine-residue acetyltransferase] S-acetyldihydrolipoyllysine <=> Acetyl-CoA + Enzyme N6-(dihydrolipoyl)lysine. Acetyl-CoA + Enzyme N6-(dihydrolipoyl)lysine <=> CoA + [Dihydrolipoyllysine-residue acetyltransferase] S-acetyldihydrolipoyllysine (R02569, EC 2.3.1.12). Catalysed by pyruvate dehydrogenase E2 component (dihydrolipoyllysine-residue acetyltransferase): aceF (OMP39_06490).
  Alternative to steps 1-3: Pyruvate => Acetyl-CoA. Pyruvate + CoA + NAD+ <=> Acetyl-CoA + CO2 + NADH + H+ (R00209, EC 1.2.1.104). Catalysed by pyruvate dehydrogenase E1 component subunit alpha: OMP39_04250; pyruvate dehydrogenase E1 component: aceE; dihydrolipoyl dehydrogenase: lpdA; pyruvate dehydrogenase E2 component (dihydrolipoyllysine-residue acetyltransferase): aceF.
(4) Enzyme N6-(dihydrolipoyl)lysine <=> Enzyme N6-(lipoyl)lysine. Reaction R07618 (lpdA), as in step 6 of module M00009.

[Further reactions]
  Oxaloacetate => Phosphoenolpyruvate. GTP + Oxaloacetate <=> GDP + Phosphoenolpyruvate + CO2 (R00431, EC 4.1.1.32). Catalysed by phosphoenolpyruvate carboxykinase (GTP): OMP39_14830.
  Oxaloacetate => Phosphoenolpyruvate. ITP + Oxaloacetate <=> IDP + Phosphoenolpyruvate + CO2 (R00726, EC 4.1.1.32). Catalysed by phosphoenolpyruvate carboxykinase (GTP): OMP39_14830.

[Modules complete in this genome]
  Citrate cycle, first carbon oxidation, oxaloacetate => 2-oxoglutarate (M00010)
  Citrate cycle, second carbon oxidation, 2-oxoglutarate => oxaloacetate (M00011)
  Gluconeogenesis, oxaloacetate => fructose-6P (M00003)
  Citrate cycle (TCA cycle, Krebs cycle) (M00009)
  Pyruvate oxidation, pyruvate => acetyl-CoA (M00307)
  Methylcitrate cycle (M00982)
